A KEGG organism pathway
Organism: Nonomuraea phyllanthi (Prokaryotes > Bacteria > Actinomycetota > Nonomuraea)
Genes are placed on KEGG's reference pathway by orthology. The organism may not use every step.

Reactions:
  dTDP-glucose => dTDP-4-oxo-6-deoxy-D-glucose. dTDP-glucose <=> dTDP-4-oxo-6-deoxy-D-glucose + H2O (R06513, EC 4.2.1.46). Catalysed by dTDP-glucose 4,6-dehydratase: rfbB (GBF35_02705), GBF35_30415, GBF35_32255.
  dTDP-4-oxo-6-deoxy-D-glucose => dTDP-3,4-dioxo-2,6-dideoxy-D-glucose. dTDP-4-oxo-6-deoxy-D-glucose <=> dTDP-3,4-dioxo-2,6-dideoxy-D-glucose + H2O (R05518, EC 4.2.1.159). Catalysed by dTDP-4-dehydro-6-deoxy-alpha-D-glucopyranose 2,3-dehydratase: GBF35_40110.
  dTDP-3,4-dioxo-2,6-dideoxy-D-glucose => dTDP-3-amino-2,3,6-trideoxy-4-keto-D-glucose. dTDP-3,4-dioxo-2,6-dideoxy-D-glucose + L-Glutamate <=> dTDP-3-amino-2,3,6-trideoxy-4-keto-D-glucose + 2-Oxoglutarate (R06631, EC 2.6.1.-). Catalysed by dTDP-3-amino-2,3,6-trideoxy-4-keto-D-glucose/dTDP-3-amino-3,4,6-trideoxy-alpha-D-glucose/dTDP-2,6-dideoxy-D-kanosamine transaminase: GBF35_40090.
  dTDP-3-amino-2,3,6-trideoxy-4-keto-D-glucose => dTDP-3-amino-2,3,6-trideoxy-C-methyl-D-erythro-hexopyranos-4-ulose. dTDP-3-amino-2,3,6-trideoxy-4-keto-D-glucose + S-Adenosyl-L-methionine <=> dTDP-3-amino-2,3,6-trideoxy-C-methyl-D-erythro-hexopyranos-4-ulose + S-Adenosyl-L-homocysteine (R06627). Catalysed by methylation protein EvaC: GBF35_40100.
  dTDP-3-amino-2,3,6-trideoxy-C-methyl-D-erythro-hexopyranos-4-ulose <=> dTDP-L-4-oxovancosamine (R06628, EC 5.1.3.-). Catalysed by 5-epimerase: GBF35_40095.
  (S)-4-Hydroxymandelate => 4-Hydroxyphenylglyoxylate. (S)-4-Hydroxymandelate + Oxygen <=> 4-Hydroxyphenylglyoxylate + Hydrogen peroxide (R06633, EC 1.1.3.46). Catalysed by 4-hydroxymandelate oxidase: GBF35_33890.

This pathway is Biosynthesis of vancomycin group antibiotics - Nonomuraea phyllanthi.
KEGG pathway now01055
Class: Metabolism > Metabolism of terpenoids and polyketides
